Aminoacyl-tRNA biosynthesis - Thermosynechococcus sp. NK55
KEGG pathway thn00970
Organism: Thermosynechococcus sp. NK55 (Prokaryotes > Bacteria > Cyanobacteriota > Thermosynechococcus)
Projected from a reference pathway through KEGG orthologs, so not all of it need apply to this organism.
Class: Genetic Information Processing > Translation

[Reactions]
L-Tyrosine => L-Tyrosyl-tRNA(Tyr). ATP + L-Tyrosine + tRNA(Tyr) <=> AMP + Diphosphate + L-Tyrosyl-tRNA(Tyr) (R02918, EC 6.1.1.1). Catalysed by tyrosyl-tRNA synthetase: tyrS (NK55_09255).
L-Alanine => L-Alanyl-tRNA. ATP + L-Alanine + tRNA(Ala) <=> AMP + Diphosphate + L-Alanyl-tRNA (R03038, EC 6.1.1.7). Catalysed by alanyl-tRNA synthetase: alaS (NK55_08530).
L-Arginine => L-Arginyl-tRNA(Arg). ATP + L-Arginine + tRNA(Arg) <=> AMP + Diphosphate + L-Arginyl-tRNA(Arg) (R03646, EC 6.1.1.19). Catalysed by arginyl-tRNA synthetase: argS (NK55_10700).
L-Asparagine => L-Asparaginyl-tRNA(Asn). ATP + L-Asparagine + tRNA(Asn) <=> AMP + Diphosphate + L-Asparaginyl-tRNA(Asn) (R03648, EC 6.1.1.22). Catalysed by asparaginyl-tRNA synthetase: asnC (NK55_09225).
L-Asparaginyl-tRNA(Asn) => L-Aspartyl-tRNA(Asn). L-Asparaginyl-tRNA(Asn) + L-Glutamate + Orthophosphate + ADP <=> L-Aspartyl-tRNA(Asn) + L-Glutamine + ATP + H2O (R04212, EC 6.3.5.6). Catalysed by aspartyl-tRNA(Asn)/glutamyl-tRNA(Gln) amidotransferase subunit A: gatA (NK55_00070); aspartyl-tRNA(Asn)/glutamyl-tRNA(Gln) amidotransferase subunit B: gatB (NK55_02190); aspartyl-tRNA(Asn)/glutamyl-tRNA(Gln) amidotransferase subunit C: gatC (NK55_04250).
L-Cysteine => L-Cysteinyl-tRNA(Cys). ATP + L-Cysteine + tRNA(Cys) <=> AMP + Diphosphate + L-Cysteinyl-tRNA(Cys) (R03650, EC 6.1.1.16). Catalysed by cysteinyl-tRNA synthetase: cysS (NK55_05810).
Glutaminyl-tRNA => L-Glutamyl-tRNA(Gln). Glutaminyl-tRNA + L-Glutamate + Orthophosphate + ADP <=> L-Glutamyl-tRNA(Gln) + L-Glutamine + ATP + H2O (R03905, EC 6.3.5.7). Catalysed by aspartyl-tRNA(Asn)/glutamyl-tRNA(Gln) amidotransferase subunit A: gatA; aspartyl-tRNA(Asn)/glutamyl-tRNA(Gln) amidotransferase subunit B: gatB; aspartyl-tRNA(Asn)/glutamyl-tRNA(Gln) amidotransferase subunit C: gatC.
Glycine => Glycyl-tRNA(Gly). ATP + Glycine + tRNA(Gly) <=> AMP + Diphosphate + Glycyl-tRNA(Gly) (R03654, EC 6.1.1.14). Catalysed by glycyl-tRNA synthetase alpha chain: glyQ (NK55_01985); glycyl-tRNA synthetase beta chain: glyS (NK55_07605).
L-Histidine => L-Histidyl-tRNA(His). ATP + L-Histidine + tRNA(His) <=> AMP + Diphosphate + L-Histidyl-tRNA(His) (R03655, EC 6.1.1.21). Catalysed by histidyl-tRNA synthetase: hisS (NK55_06155).
L-Isoleucine => L-Isoleucyl-tRNA(Ile). ATP + L-Isoleucine + tRNA(Ile) <=> AMP + Diphosphate + L-Isoleucyl-tRNA(Ile) (R03656, EC 6.1.1.5). Catalysed by isoleucyl-tRNA synthetase: ileS (NK55_08950).
L-Leucine => L-Leucyl-tRNA. ATP + L-Leucine + tRNA(Leu) <=> AMP + Diphosphate + L-Leucyl-tRNA (R03657, EC 6.1.1.4). Catalysed by leucyl-tRNA synthetase: leuS (NK55_08500).
L-Lysine => L-Lysyl-tRNA. ATP + L-Lysine + tRNA(Lys) <=> AMP + Diphosphate + L-Lysyl-tRNA (R03658, EC 6.1.1.6). Catalysed by lysyl-tRNA synthetase, class II: lysS (NK55_00975).
L-Methionine => L-Methionyl-tRNA. ATP + L-Methionine + tRNA(Met) <=> AMP + Diphosphate + L-Methionyl-tRNA (R03659, EC 6.1.1.10). Catalysed by methionyl-tRNA synthetase: metG (NK55_10280).
L-Methionyl-tRNA + 10-Formyltetrahydrofolate <=> Tetrahydrofolate + N-Formylmethionyl-tRNA (R03940, EC 2.1.2.9). Catalysed by methionyl-tRNA formyltransferase: fmt (NK55_06040).
L-Phenylalanine => L-Phenylalanyl-tRNA(Phe). ATP + L-Phenylalanine + tRNA(Phe) <=> AMP + Diphosphate + L-Phenylalanyl-tRNA(Phe) (R03660, EC 6.1.1.20). Catalysed by phenylalanyl-tRNA synthetase alpha chain: pheS (NK55_01275); phenylalanyl-tRNA synthetase beta chain: pheT (NK55_01390).
L-Proline => L-Prolyl-tRNA(Pro). ATP + L-Proline + tRNA(Pro) <=> AMP + Diphosphate + L-Prolyl-tRNA(Pro) (R03661, EC 6.1.1.15). Catalysed by prolyl-tRNA synthetase: proS (NK55_10390).
L-Serine => L-Seryl-tRNA(Ser). ATP + L-Serine + tRNA(Ser) <=> AMP + Diphosphate + L-Seryl-tRNA(Ser) (R03662, EC 6.1.1.11). Catalysed by seryl-tRNA synthetase: serS (NK55_04395).
L-Threonine => L-Threonyl-tRNA(Thr). ATP + L-Threonine + tRNA(Thr) <=> AMP + Diphosphate + L-Threonyl-tRNA(Thr) (R03663, EC 6.1.1.3). Catalysed by threonyl-tRNA synthetase: thrS (NK55_07645).
L-Valine => L-Valyl-tRNA(Val). ATP + L-Valine + tRNA(Val) <=> AMP + Diphosphate + L-Valyl-tRNA(Val) (R03665, EC 6.1.1.9). Catalysed by valyl-tRNA synthetase: valS (NK55_04155).
L-Aspartate => L-Aspartyl-tRNA(Asp). tRNA(Asp) + L-Aspartate + ATP <=> L-Aspartyl-tRNA(Asp) + Diphosphate + AMP (R05577, EC 6.1.1.12). Catalysed by aspartyl-tRNA synthetase: aspS (NK55_02955).
L-Glutamate => L-Glutamyl-tRNA(Glu). tRNA(Glu) + L-Glutamate + ATP <=> L-Glutamyl-tRNA(Glu) + Diphosphate + AMP (R05578, EC 6.1.1.17). Catalysed by glutamyl-tRNA synthetase: gltX (NK55_08690).
L-Serine => L-Seryl-tRNA(Sec). ATP + L-Serine + tRNA(Sec) <=> AMP + Diphosphate + L-Seryl-tRNA(Sec) (R08218, EC 6.1.1.11). Catalysed by seryl-tRNA synthetase: serS.

[Other genes on the map]
NK55_04320: tRNA-Ala [K14218]
NK55_07820: tRNA-Ala [K14218]
NK55_08385: tRNA-Ala [K14218]
NK55_03310: tRNA-Arg [K14219]
NK55_03570: tRNA-Arg [K14219]
NK55_06720: tRNA-Arg [K14219]
NK55_09060: tRNA-Arg [K14219]
NK55_04405: tRNA-Asn [K14220]
NK55_05870: tRNA-Asp [K14221]
NK55_00365: tRNA-Cys [K14222]
NK55_05090: tRNA-Gln [K14223]
NK55_08810: tRNA-Glu [K14224]
NK55_00955: tRNA-Gly [K14225]
NK55_05415: tRNA-Gly [K14225]
NK55_09870: tRNA-Gly [K14225]
NK55_02745: tRNA-His [K14226]
NK55_07825: tRNA-Ile [K14227]
NK55_01720: tRNA-Leu [K14228]
NK55_03580: tRNA-Leu [K14228]
NK55_09155: tRNA-Leu [K14228]
NK55_10265: tRNA-Leu [K14228]
NK55_05100: tRNA-Lys [K14229]
NK55_00305: tRNA-Met [K14230]
NK55_08515: tRNA-Met [K14230]
NK55_09785: tRNA-OTHER [K14230]
NK55_06575: tRNA-Phe [K14231]
NK55_00530: tRNA-Pro [K14232]
NK55_01890: tRNA-Pro [K14232]
NK55_02415: tRNA-Pro [K14232]
NK55_01165: tRNA-Ser [K14233]
NK55_01520: tRNA-Ser [K14233]
NK55_03795: tRNA-Ser [K14233]
NK55_08155: tRNA-Ser [K14233]
NK55_00840: tRNA-Thr [K14234]
NK55_06290: tRNA-Thr [K14234]
NK55_11665: tRNA-Thr [K14234]
NK55_03235: tRNA-Trp [K14235]
NK55_08005: tRNA-Tyr [K14236]
NK55_00285: tRNA-Val [K14237]
NK55_01705: tRNA-Val [K14237]
NK55_09020: tRNA-Val [K14237]
